Energy Metabolism in Tindallia californiensis APO
Subsystem of EMBL GEMs Tindallia californiensis APO, a genome-scale metabolic model of Tindallia californiensis APO. It holds 7 reactions and 11 genes.
The model file names no subsystems; reactions are grouped by the subsystem or pathway that their identifiers have in BiGG, VMH, KEGG or MetaCyc, so a group may be only a fragment of its pathway.

1. Quinon:iron(III) oxidoreductase (FERIRDe)
   2 Fe3+ [extracellular space] + Ubiquinol [cytosol] → 2 Fe2+ [extracellular space] + 2 H+ [extracellular space] + Ubiquinone [cytosol]

2. NADH dehydrogenase (NADHDH)
   3 H+ [cytosol] + NADH [cytosol] + Ubiquinone [cytosol] → NAD+ [cytosol] + 2 H+ [extracellular space] + Ubiquinol [cytosol]
   Genes: WP_093310989.1 or WP_093310994.1 or WP_093312236.1

3. Ferredoxin NADH linked hydrogenase (HYDFDN)
   3 H+ + NADH + Ferredoxin (reduced form 4:2) → 2 H2 + NAD+ + Ferredoxin (oxidized form 4:2)  (cytosol)
   Genes: (WP_093310989.1 and WP_093310994.1 and WP_093312236.1) or (WP_093312883.1 and WP_093314846.1 and WP_093314848.1)

4. Ferredoxin NADPH linked hydrogenase (HYDFDN2r)
   2 H2 + NADP+ + Ferredoxin (oxidized form 4:2) ⇌ 3 H+ + NADPH + Ferredoxin (reduced form 4:2)  (cytosol)
   Genes: WP_093310989.1 and WP_093310994.1 and WP_093312236.1

5. NAD:FAD oxidoreductase (NADFADOR)
   FADH2 + 2 NAD+ + Ferredoxin (reduced form 4:2) ⇌ FAD + 2 NADH + Ferredoxin (oxidized form 4:2)  (cytosol)
   Genes: WP_093312935.1 and WP_093312937.1

6. Rubredoxin oxidoreductase (RDXR)
   NADH + 2 Rubredoxin oxidized → H+ + NAD+ + 2 Rubredoxin reduced  (cytosol)
   Genes: WP_093310311.1 and WP_093311607.1

7. Rubredoxin oxygen reductase (ROO)
   4 H+ + O2 + 4 Rubredoxin reduced → 2 H2O + 4 Rubredoxin oxidized  (cytosol)
   Genes: WP_093310311.1 and WP_093310680.1